Aminoacyl-tRNA biosynthesis in Haemonchus contortus
Subsystem of L3_c (haecon-GEM), a genome-scale metabolic model of Haemonchus contortus. It holds 20 reactions and 20 genes.

1. L-Tyrosine:tRNA(Tyr) ligase (AMP-forming) (MAR05130), EC 6.1.1.1
   ATP + tRNA(tyr) + tyrosine => AMP + L-tyrosyl-tRNA(tyr) + PPi  (cytosol)
   Genes: V3C99_004497

2. L-Alanine:tRNA(Ala) ligase (AMP-forming) (MAR05131), EC 6.1.1.7
   alanine + ATP + tRNA(ala) => AMP + L-alanyl-tRNA(ala) + PPi  (cytosol)
   Genes: V3C99_003511

3. L-Arginine:tRNA(Arg) ligase (AMP-forming) (MAR05132), EC 6.1.1.19
   arginine + ATP + tRNA(arg) => AMP + L-arginyl-tRNA(arg) + PPi  (cytosol)
   Genes: V3C99_001316

4. L-Asparagine:tRNA(Asn) ligase (AMP-forming) (MAR05133), EC 6.1.1.22
   asparagine + ATP + tRNA(asn) => AMP + L-asparaginyl-tRNA(asn) + PPi  (cytosol)
   Genes: V3C99_006278

5. L-Aspartate:tRNA(Asp) ligase (AMP-forming) (MAR05134), EC 6.1.1.12
   aspartate + ATP + tRNA(asp) => AMP + L-aspartyl-tRNA(asp) + PPi  (cytosol)
   Genes: V3C99_001130

6. L-Glutamine:tRNA(Gln) ligase (AMP-forming) (MAR05136), EC 6.1.1.18
   ATP + glutamine + tRNA(gln) => AMP + L-glutaminyl-tRNA(gln) + PPi  (cytosol)
   Genes: V3C99_008052

7. L-glutamate:tRNA(Glu) ligase (AMP-forming) (MAR05137), EC 6.1.1.17
   ATP + glutamate + tRNA(glu) => AMP + L-glutamyl-tRNA(glu) + PPi  (cytosol)
   Genes: V3C99_004258

8. glycine:tRNA(Gly) ligase (AMP-forming) (MAR05138), EC 6.1.1.14
   ATP + glycine + tRNA(gly) => AMP + glycyl-tRNA(gly) + PPi  (cytosol)
   Genes: V3C99_002295

9. L-Histidine:tRNA(His) ligase (AMP-forming) (MAR05139), EC 6.1.1.21
   ATP + histidine + tRNA(his) => AMP + L-histidyl-tRNA(his) + PPi  (cytosol)
   Genes: V3C99_009250

10. L-Isoleucine:tRNA(Ile) ligase (AMP-forming) (MAR05140), EC 6.1.1.5
   ATP + isoleucine + tRNA(ile) => AMP + L-isoleucyl-tRNA(ile) + PPi  (cytosol)
   Genes: V3C99_009162

11. L-Leucine:tRNA(Leu) ligase (AMP-forming) (MAR05141), EC 6.1.1.4
   ATP + leucine + tRNA(leu) => AMP + L-leucyl-tRNA(leu) + PPi  (cytosol)
   Genes: V3C99_001740

12. L-lysine:tRNALys ligase (AMP-forming) (MAR05142), EC 6.1.1.6
   ATP + lysine + tRNA(lys) => AMP + L-lysyl-tRNA(lys) + PPi  (cytosol)
   Genes: V3C99_001973

13. L-Methionine:tRNAMet ligase (AMP-forming) (MAR05143), EC 6.1.1.10
   ATP + methionine + tRNA(met) => AMP + L-methionyl-tRNA(met) + PPi  (cytosol)
   Genes: V3C99_007422

14. L-Phenylalanine:tRNA(Ala) ligase (AMP-forming) (MAR05145), EC 6.1.1.20
   ATP + phenylalanine + tRNA(phe) => AMP + L-phenylalanyl-tRNA(phe) + PPi  (cytosol)
   Genes: V3C99_001710 and V3C99_011026

15. L-proline:tRNA(Pro) ligase (AMP-forming) (MAR05146), EC 6.1.1.15
   ATP + proline + tRNA(pro) => AMP + L-prolyl-tRNA(pro) + PPi  (cytosol)
   Genes: V3C99_004258

16. L-Serine:tRNA(Ser) ligase (AMP-forming) (MAR05147), EC 6.1.1.11
   ATP + serine + tRNA(ser) => AMP + L-seryl-tRNA(ser) + PPi  (cytosol)
   Genes: V3C99_006811

17. L-Threonine:tRNA(Thr) ligase (AMP-forming) (MAR05148), EC 6.1.1.3
   ATP + threonine + tRNA(thr) => AMP + L-threonyl-tRNA(thr) + PPi  (cytosol)
   Genes: V3C99_006339

18. L-Valine:tRNAVal ligase (AMP-forming) (MAR05150), EC 6.1.1.9
   ATP + tRNA(val) + valine => AMP + L-valyl-tRNA(val) + PPi  (cytosol)
   Genes: V3C99_019115

19. L-Cysteine:tRNA(Cys) ligase (AMP-forming) (MAR05135)
   ATP + cysteine + tRNA(cys) => AMP + L-cysteinyl-tRNA(cys) + PPi  (cytosol)
   Genes: ENSG00000110619

20. L-Tryptophan -tRNA(Trp) ligase (AMP-forming) (MAR05149)
   ATP + tRNA(trp) + tryptophan => AMP + L-tryptophanyl-tRNA(trp) + PPi  (cytosol)
   Genes: ENSG00000140105